Sterol biosynthesis in Populus trichocarpa

Class: Steroid biosynthesis. Proteins placed by automatic annotation (unreviewed entries).

Member: 24-methylenesterol C-methyltransferase (EC 2.1.1.143). Genes: A9P9Q4, A9PE86
  24-methylidenelophenol + S-adenosyl-L-methionine = (Z)-24-ethylidenelophenol + S-adenosyl-L-homocysteine + H(+) [RHEA:21044]
Other members. Genes: POPTR_009G058600 (B9HNR8), POPTR_005G245800 (A0A2K2ALZ4), POPTR_002G016300 (A0A2K2BBW1), POPTR_001G263700 (A0A2K2C418)
